# ECM-receptor interaction - Athalia rosae (coleseed sawfly)
KEGG pathway aroa04512
Organism: Athalia rosae (coleseed sawfly) (Eukaryotes > Animals > Insects > Hymenoptera)
Derived from the reference map by orthology, which does not show that the pathway is active here.
Class: Environmental Information Processing > Signaling molecules and interaction

## Interactions and regulation (reference wiring, genes placed by orthology)
* Key: -> activation, -| inhibition, => induced expression, =| repressed expression, --- binding, -+- dissociation, ..> indirect effect, -/- lost interaction, ... state change.
* Col4a1 group (Col4a1, 105690348 [COL2A], 105685431 [COL4A], 105683959 [COL9A]) -> mys/105683340 [ITGB1]/105689933 [ITGB1]
* LanB2 group (LanB2, LanB1, wb, LanA, 105683953 [LAMB1]) -> mys/105683340 [ITGB1]/105689933 [ITGB1]
* Col4a1 group -> mys/105683340 [ITGB1]/105689933 [ITGB1]
* LanB2 group -> mys/105683340 [ITGB1]/105689933 [ITGB1]
* LanB2 group -> mys/105683340 [ITGB1]/105689933 [ITGB1]
* Tsp -> mys/105683340 [ITGB1]/105689933 [ITGB1]
* Col4a1 group -> mys/105683340 [ITGB1]/105689933 [ITGB1]
* Col4a1 group -> mys/105683340 [ITGB1]/105689933 [ITGB1]
* LanB2 group -> mys/105683340 [ITGB1]/105689933 [ITGB1]
* LanB2 group -> 105684854 [SV2] group (105684854 [SV2], 105685077 [SV2], 105689253 [SV2], 105693199 [SV2], 105689431 [SV2], 105692003 [SV2], 105692097 [SV2], 105692288 [SV2])
* Col4a1 group -> mys/105683340 [ITGB1]/105689933 [ITGB1]
* Col4a1 group -> mys/105683340 [ITGB1]/105689933 [ITGB1]
* LanB2 group -> mys/105683340 [ITGB1]/105689933 [ITGB1]
* LanB2 group -> 105687524 [DAG1]
* LanB2 group -> mys/105683340 [ITGB1]/105689933 [ITGB1]

## Genes
* 105690348: collagen alpha-1(I) chain-like [K19719]
* Col4a1 (105685430): collagen alpha-1(IV) chain isoform X1 [K06237]
* 105685431: collagen alpha-1(IV) chain [K06237]
* 105683959: collagen alpha-3(IX) chain-like isoform X1 [K08131]
* wb (105683338): laminin subunit alpha-1 [K05637]
* LanA (105692526): laminin subunit alpha [K06240]
* LanB1 (105684043): laminin subunit beta-1-like [K05636]
* 105683953: laminin subunit beta-1-like [K05636]
* LanB2 (105693271): laminin subunit gamma-1 [K05635]
* Tsp (105687515): cartilage oligomeric matrix protein [K04659]
* 105683340: integrin beta-PS-like [K05719]
* mys (105688344): integrin beta-PS [K05719]
* 105689933: integrin beta-PS-like [K05719]
* 105684854: synaptic vesicle glycoprotein 2B-like isoform X1 [K06258]
* 105685077: synaptic vesicle glycoprotein 2B-like [K06258]
* 105689253: synaptic vesicle glycoprotein 2B-like isoform X1 [K06258]
* 105693199: synaptic vesicle glycoprotein 2C-like isoform X1 [K06258]
* 105689431: synaptic vesicle glycoprotein 2B [K06258]
* 105692003: synaptic vesicle glycoprotein 2A-like [K06258]
* 105692097: synaptic vesicle glycoprotein 2C-like isoform X4 [K06258]
* 105692288: synaptic vesicle glycoprotein 2C-like [K06258]
* 105687524: dystroglycan 1-like isoform X1 [K06265]
